Pathway: Purine metabolism - Treponema sp. OMZ 838
KEGG pathway trm00230
Organism: Treponema sp. OMZ 838 (Prokaryotes > Bacteria > Spirochaetota > Treponema)
The steps and any description are KEGG's general ones. This genome's genes are matched to them by orthology.
Class: Metabolism > Nucleotide metabolism

[Deoxyribonucleotide biosynthesis, ADP/GDP/CDP/UDP => dATP/dGTP/dCTP/dUTP (module M00053, complete in this genome)]
(1) ADP => dADP. dADP + Thioredoxin disulfide + H2O <=> Thioredoxin + ADP (R02017, EC 1.17.4.1). Catalysed by ribonucleoside-diphosphate reductase alpha chain: JO41_00165; ribonucleoside-diphosphate reductase beta chain: JO41_04830.
(2) dADP <=> dATP. ATP + dADP <=> ADP + dATP (R01137, EC 2.7.4.6). Catalysed by nucleoside-diphosphate kinase: JO41_03400.
(3) New starting compound: GDP => dGDP. dGDP + Thioredoxin disulfide + H2O <=> GDP + Thioredoxin (R02019, EC 1.17.4.1). Catalysed by ribonucleoside-diphosphate reductase alpha chain: JO41_00165; ribonucleoside-diphosphate reductase beta chain: JO41_04830.
(4) dGDP <=> dGTP. ATP + dGDP <=> ADP + dGTP (R01857, EC 2.7.4.6). Catalysed by nucleoside-diphosphate kinase: JO41_03400.
(5) New starting compound: CDP => dCDP. dCDP + Thioredoxin disulfide + H2O <=> Thioredoxin + CDP (R02024, EC 1.17.4.1). Catalysed by ribonucleoside-diphosphate reductase alpha chain: JO41_00165; ribonucleoside-diphosphate reductase beta chain: JO41_04830.
(6) dCDP => dCTP. ATP + dCDP <=> ADP + dCTP (R02326, EC 2.7.4.6). Catalysed by nucleoside-diphosphate kinase: JO41_03400.
(7) New starting compound: UDP => dUDP. dUDP + Thioredoxin disulfide + H2O <=> Thioredoxin + UDP (R02018, EC 1.17.4.1). Catalysed by ribonucleoside-diphosphate reductase alpha chain: JO41_00165; ribonucleoside-diphosphate reductase beta chain: JO41_04830.
(8) dUDP => dUTP. ATP + dUDP <=> ADP + dUTP (R02331, EC 2.7.4.6). Catalysed by nucleoside-diphosphate kinase: JO41_03400.

[Guanine ribonucleotide degradation, GMP => Urate (module M00959, complete in this genome)]
(1) GMP => Guanosine. GMP + H2O <=> Guanosine + Orthophosphate (R01227, EC 3.1.3.5). Catalysed by 5'-nucleotidase / UDP-sugar diphosphatase: JO41_09790.
(2) Guanosine <=> Guanine. Guanosine + Orthophosphate <=> Guanine + alpha-D-Ribose 1-phosphate (R02147, EC 2.4.2.1). Catalysed by purine-nucleoside phosphorylase: JO41_03710; purine-nucleoside phosphorylase: JO41_09190.
(3) Guanine => Xanthine. Guanine + H2O <=> Xanthine + Ammonia (R01676, EC 3.5.4.3). Catalysed by guanine deaminase: JO41_07575.
(4) Xanthine => Urate. Xanthine + NAD+ + H2O <=> Urate + NADH + H+ (R02103, EC 1.17.1.4). Catalysed by xanthine dehydrogenase molybdenum-binding subunit: JO41_07585; xanthine dehydrogenase FAD-binding subunit: JO41_07590; xanthine dehydrogenase iron-sulfur-binding subunit: JO41_07595.

[Adenine ribonucleotide degradation, AMP => Urate (module M00958, partly present)]
(1) AMP => IMP. Reaction R00181. No gene is listed for this step.
(2) IMP => Inosine. IMP + H2O <=> Inosine + Orthophosphate (R01126, EC 3.1.3.5). Catalysed by 5'-nucleotidase / UDP-sugar diphosphatase: JO41_09790.
(3) From the substrate of step 1: AMP => Adenosine. AMP + H2O <=> Adenosine + Orthophosphate (R00183, EC 3.1.3.5). Catalysed by 5'-nucleotidase / UDP-sugar diphosphatase: JO41_09790.
(4) Adenosine => Inosine. Reaction R01560. No gene is listed for this step.
(5) Inosine <=> Hypoxanthine. Inosine + Orthophosphate <=> Hypoxanthine + alpha-D-Ribose 1-phosphate (R01863, EC 2.4.2.1). Catalysed by purine-nucleoside phosphorylase: JO41_03710; purine-nucleoside phosphorylase: JO41_09190.
(6) Hypoxanthine => Xanthine. Hypoxanthine + NAD+ + H2O <=> Xanthine + NADH + H+ (R01768, EC 1.17.1.4). Catalysed by xanthine dehydrogenase molybdenum-binding subunit: JO41_07585; xanthine dehydrogenase FAD-binding subunit: JO41_07590; xanthine dehydrogenase iron-sulfur-binding subunit: JO41_07595.
(7) Xanthine => Urate. Reaction R02103 (JO41_07585, JO41_07590, JO41_07595), as in step 4 of module M00959.

[Guanine ribonucleotide biosynthesis, IMP => GDP,GTP (module M00050, partly present)]
(1) IMP => Xanthosine 5'-phosphate. IMP + NAD+ + H2O <=> Xanthosine 5'-phosphate + NADH + H+ (R01130, EC 1.1.1.205). Catalysed by IMP dehydrogenase: JO41_05695.
(2) Xanthosine 5'-phosphate => GMP. ATP + Xanthosine 5'-phosphate + Ammonia <=> AMP + Diphosphate + GMP (R01230, EC 6.3.5.2). Catalysed by GMP synthase (glutamine-hydrolysing): JO41_10510. Alternatively: ATP + Xanthosine 5'-phosphate + L-Glutamine + H2O <=> AMP + Diphosphate + GMP + L-Glutamate (R01231, EC 6.3.5.2). Catalysed by GMP synthase (glutamine-hydrolysing): JO41_10510.
(3) GMP <=> GDP. Reaction R00332. No gene is listed for this step.
(4) GDP <=> GTP. ATP + GDP <=> ADP + GTP (R00330, EC 2.7.4.6). Catalysed by nucleoside-diphosphate kinase: JO41_03400.

[Adenine ribonucleotide biosynthesis, IMP => ADP,ATP (module M00049, partly present)]
(1) IMP => N6-(1,2-Dicarboxyethyl)-AMP. Reaction R01135. No gene is listed for this step.
(2) N6-(1,2-Dicarboxyethyl)-AMP => AMP. Reaction R01083. No gene is listed for this step.
(3) AMP <=> ADP. ATP + AMP <=> 2 ADP (R00127, EC 2.7.4.3). Catalysed by adenylate kinase: JO41_10730.
(4) ADP <=> ATP. ATP + NDP <=> ADP + Nucleoside triphosphate (R00331, EC 2.7.4.6). Catalysed by nucleoside-diphosphate kinase: JO41_03400.

[Further reactions]
D-Ribose 5-phosphate => 5-Phospho-alpha-D-ribose 1-diphosphate. ATP + D-Ribose 5-phosphate <=> AMP + 5-Phospho-alpha-D-ribose 1-diphosphate (R01049, EC 2.7.6.1). Catalysed by ribose-phosphate pyrophosphokinase: JO41_05865.
1-(5'-Phosphoribosyl)-5-amino-4-imidazolecarboxamide <=> 5-Amino-4-imidazolecarboxyamide. 1-(5'-Phosphoribosyl)-5-amino-4-imidazolecarboxamide + Diphosphate <=> 5-Amino-4-imidazolecarboxyamide + 5-Phospho-alpha-D-ribose 1-diphosphate (R04378, EC 2.4.2.7). Catalysed by adenine phosphoribosyltransferase: JO41_08520.
Adenine => Hypoxanthine. Adenine + H2O <=> Hypoxanthine + Ammonia (R01244, EC 3.5.4.2). Catalysed by adenine deaminase: JO41_07580.
Adenine <=> Deoxyadenosine. Deoxyadenosine + Orthophosphate <=> Adenine + 2-Deoxy-D-ribose 1-phosphate (R02557, EC 2.4.2.1). Catalysed by purine-nucleoside phosphorylase: JO41_03710; purine-nucleoside phosphorylase: JO41_09190.
dAMP <=> dADP. ATP + dAMP <=> ADP + dADP (R01547, EC 2.7.4.3). Catalysed by adenylate kinase: JO41_10730.
dAMP <=> Deoxyadenosine. dAMP + H2O <=> Deoxyadenosine + Orthophosphate (R02088, EC 3.1.3.5). Catalysed by 5'-nucleotidase / UDP-sugar diphosphatase: JO41_09790.
Deoxyinosine <=> Hypoxanthine. Deoxyinosine + Orthophosphate <=> Hypoxanthine + 2-Deoxy-D-ribose 1-phosphate (R02748, EC 2.4.2.1). Catalysed by purine-nucleoside phosphorylase: JO41_03710; purine-nucleoside phosphorylase: JO41_09190.
AMP <=> Adenine. AMP + Diphosphate <=> Adenine + 5-Phospho-alpha-D-ribose 1-diphosphate (R00190, EC 2.4.2.7). Catalysed by adenine phosphoribosyltransferase: JO41_08520.
Adenosine <=> Adenine. Adenosine + Orthophosphate <=> Adenine + alpha-D-Ribose 1-phosphate (R01561, EC 2.4.2.1). Catalysed by purine-nucleoside phosphorylase: JO41_03710; purine-nucleoside phosphorylase: JO41_09190.
Xanthosine 5'-phosphate => Xanthosine. Xanthosine 5'-phosphate + H2O <=> Xanthosine + Orthophosphate (R02719, EC 3.1.3.5). Catalysed by 5'-nucleotidase / UDP-sugar diphosphatase: JO41_09790.
Xanthosine <=> Xanthine. Xanthosine + Orthophosphate <=> Xanthine + alpha-D-Ribose 1-phosphate (R02297, EC 2.4.2.1). Catalysed by purine-nucleoside phosphorylase: JO41_03710; purine-nucleoside phosphorylase: JO41_09190.
Carbamoyl phosphate => HCO3- + Ammonia. ATP + Ammonia + HCO3- <=> ADP + Carbamoyl phosphate + H2O (R00150, EC 2.7.2.2). Catalysed by carbamate kinase: JO41_08500.
ATP => 3',5'-Cyclic AMP. ATP <=> 3',5'-Cyclic AMP + Diphosphate (R00089, EC 4.6.1.1). Catalysed by adenylate cyclase: JO41_00120, JO41_10960, JO41_11810; adenylate cyclase, class 2: JO41_09990.
ATP => dATP. ATP + Formate <=> dATP + CO2 + H2O (R11634, EC 1.1.98.6). Catalysed by ribonucleoside-triphosphate reductase (formate): JO41_10835.
dGTP => dGMP. dGTP + H2O <=> dGMP + Diphosphate (R01855, EC 3.6.1.-). Catalysed by XTP/dITP diphosphohydrolase: JO41_11040.
dGMP <=> Deoxyguanosine. dGMP + H2O <=> Deoxyguanosine + Orthophosphate (R01968, EC 3.1.3.5). Catalysed by 5'-nucleotidase / UDP-sugar diphosphatase: JO41_09790.
dZDP => dZTP. dZDP + ATP <=> dZTP + ADP (R12853, EC 2.7.4.6). Catalysed by nucleoside-diphosphate kinase: JO41_03400.
Deoxyguanosine <=> Guanine. Deoxyguanosine + Orthophosphate <=> Guanine + 2-Deoxy-D-ribose 1-phosphate (R01969, EC 2.4.2.1). Catalysed by purine-nucleoside phosphorylase: JO41_03710; purine-nucleoside phosphorylase: JO41_09190.
GTP => Guanosine 3'-diphosphate 5'-triphosphate. ATP + GTP <=> AMP + Guanosine 3'-diphosphate 5'-triphosphate (R00429, EC 2.7.6.5). Catalysed by GTP diphosphokinase / guanosine-3',5'-bis(diphosphate) 3'-diphosphatase: JO41_11295; GTP pyrophosphokinase: JO41_00560, JO41_10760.
Guanosine 3',5'-bis(diphosphate) <=> GDP. Guanosine 3',5'-bis(diphosphate) + H2O <=> GDP + Diphosphate (R00336, EC 3.1.7.2). Catalysed by GTP diphosphokinase / guanosine-3',5'-bis(diphosphate) 3'-diphosphatase: JO41_11295.
GTP => 3',5'-Cyclic GMP. GTP <=> 3',5'-Cyclic GMP + Diphosphate (R00434, EC 4.6.1.1). Catalysed by adenylate cyclase: JO41_00120, JO41_10960, JO41_11810; adenylate cyclase, class 2: JO41_09990.
GTP => dGTP. GTP + Formate <=> dGTP + CO2 + H2O (R11633, EC 1.1.98.6). Catalysed by ribonucleoside-triphosphate reductase (formate): JO41_10835.
IDP <=> ITP. ATP + IDP <=> ADP + ITP (R00722, EC 2.7.4.6). Catalysed by nucleoside-diphosphate kinase: JO41_03400.
ITP => IMP. ITP + H2O <=> IMP + Diphosphate (R00720, EC 3.6.1.66). Catalysed by XTP/dITP diphosphohydrolase: JO41_11040.
ADP-ribose => D-Ribose 5-phosphate. ADP-ribose + H2O <=> AMP + D-Ribose 5-phosphate (R01054, EC 3.6.1.13, 3.6.1.-). Catalysed by ADP-ribose diphosphatase: JO41_09940.
alpha-D-Ribose 1-phosphate <=> D-Ribose 5-phosphate (R01057, EC 5.4.2.2). Catalysed by phosphoglucomutase: JO41_03170, JO41_12155.
XTP => Xanthosine 5'-phosphate. XTP + H2O <=> Xanthosine 5'-phosphate + Diphosphate (R02720, EC 3.6.1.66). Catalysed by XTP/dITP diphosphohydrolase: JO41_11040.
dIDP <=> dITP. ATP + dIDP <=> ADP + dITP (R03530, EC 2.7.4.6). Catalysed by nucleoside-diphosphate kinase: JO41_03400.
dITP => 2'-Deoxyinosine 5'-phosphate. dITP + H2O <=> 2'-Deoxyinosine 5'-phosphate + Diphosphate (R03531, EC 3.6.1.66). Catalysed by XTP/dITP diphosphohydrolase: JO41_11040.
2',3'-Cyclic AMP => 3'-AMP. 2',3'-Cyclic AMP + H2O <=> 3'-AMP (R03537, EC 3.1.4.16). Catalysed by 2',3'-cyclic-nucleotide 2'-phosphodiesterase / 3'-nucleotidase: JO41_06220; 2',3'-cyclic-nucleotide 2'-phosphodiesterase: JO41_08635.
3'-AMP => Adenosine. 3'-AMP + H2O <=> Adenosine + Orthophosphate (R01562, EC 3.1.3.6). Catalysed by 2',3'-cyclic-nucleotide 2'-phosphodiesterase / 3'-nucleotidase: JO41_06220.
2',3'-Cyclic GMP => Guanosine 3'-phosphate. 2',3'-Cyclic GMP + H2O <=> Guanosine 3'-phosphate (R05135, EC 3.1.4.16). Catalysed by 2',3'-cyclic-nucleotide 2'-phosphodiesterase / 3'-nucleotidase: JO41_06220; 2',3'-cyclic-nucleotide 2'-phosphodiesterase: JO41_08635.
Guanosine 3'-phosphate => Guanosine. Guanosine 3'-phosphate + H2O <=> Guanosine + Orthophosphate (R02148, EC 3.1.3.6). Catalysed by 2',3'-cyclic-nucleotide 2'-phosphodiesterase / 3'-nucleotidase: JO41_06220.

[Compounds on the reference map, across all species]
ATP; ADP; CO2; Ammonia; AMP; GDP; Glycine; DNA; GTP; RNA; Glyoxylate; 3'-Phosphoadenylyl sulfate; Adenosine 3',5'-bisphosphate; Sulfate; L-Glutamine; ITP; Urea; IDP; D-Ribose 5-phosphate; 5-Phospho-alpha-D-ribose 1-diphosphate; IMP; dATP; GMP; Adenine; Carbamoyl phosphate; dADP; Oxalate; Adenosine; Adenylyl sulfate; Guanine; Hypoxanthine; dGTP; HCO3-; Inosine; ADP-ribose; Deoxyguanosine; dAMP; dGDP; dGMP; Urate; Xanthine; Guanosine; Allantoate; Deoxyadenosine; 3',5'-Cyclic AMP; (S)-Ureidoglycolate; alpha-D-Ribose 1-phosphate; Xanthosine 5'-phosphate; XTP; Oxalureate; 3',5'-Cyclic GMP; Guanosine 3',5'-bis(diphosphate); P1,P4-Bis(5'-adenosyl)tetraphosphate; P1,P4-Bis(5'-guanosyl) tetraphosphate; dIDP; dITP; 3'-AMP; Oxamate; Xanthosine; (S)-Ureidoglycine; (R)(-)-Allantoin; (S)-Allantoin; 2',3'-Cyclic AMP; N-Formiminoglycine; 5-Phosphoribosylamine; Aminoimidazole ribotide; Adenosine tetraphosphate; Inosine 5'-tetraphosphate; N6-(1,2-Dicarboxyethyl)-AMP; 5'-Phosphoribosylglycinamide; 5-Amino-4-imidazolecarboxyamide; 5'-Phosphoribosyl-N-formylglycinamide; P1,P4-Bis(5'-xanthosyl) tetraphosphate; Guanosine 3'-diphosphate 5'-triphosphate; 2-(Formamido)-N1-(5'-phosphoribosyl)acetamidine; 1-(5'-Phosphoribosyl)-5-amino-4-imidazolecarboxamide; 1-(5'-Phosphoribosyl)-5-formamido-4-imidazolecarboxamide; 1-(5-Phospho-D-ribosyl)-5-amino-4-imidazolecarboxylate; 1-(5'-Phosphoribosyl)-5-amino-4-(N-succinocarboxamide)-imidazole; 5-Aminoimidazole; Deoxyinosine; Urate-3-ribonucleoside; 5-Ureido-4-imidazole carboxylate; 5-Amino-4-imidazole carboxylate; Acetyl adenylate; Guanosine 3'-phosphate; 2',3'-Cyclic GMP; Imidazolone; 2'-Deoxyinosine 5'-phosphate; P1,P3-Bis(5'-adenosyl) triphosphate; 5'-Benzoylphosphoadenosine; 5'-Butyrylphosphoinosine; 5-Hydroxyisourate; 5-Hydroxy-2-oxo-4-ureido-2,5-dihydro-1H-imidazole-5-carboxylate; 5-Carboxyamino-1-(5-phospho-D-ribosyl)imidazole; N6-Succino-2-amino-2'-deoxyadenylate; dZMP; dZDP; dZTP; 8-Hydroxyadenine; 2,8-Dihydroxyadenine

[Modules complete in this genome]
Deoxyribonucleotide biosynthesis, ADP/GDP/CDP/UDP => dATP/dGTP/dCTP/dUTP (M00053)
PRPP biosynthesis, ribose-5P => PRPP (M00005)
Guanine ribonucleotide degradation, GMP => Urate (M00959)

[Related pathways]
Pentose phosphate pathway; Arginine biosynthesis; Alanine, aspartate and glutamate metabolism; Glycine, serine and threonine metabolism; Histidine metabolism; Glyoxylate and dicarboxylate metabolism; Thiamine metabolism; Riboflavin metabolism; Folate biosynthesis
